3-deoxy-D-manno-octulosonate biosynthesis in Aquipseudomonas guryensis

Class: Carbohydrate biosynthesis. Proteins placed by automatic annotation (unreviewed entries).

Sub-pathway: 3-deoxy-D-manno-octulosonate from D-ribulose 5-phosphate
Step 2 of 3: 3-deoxy-8-phosphooctulonate synthase (EC 2.5.1.55). Genes: kdsA (H3H45_12035, A0A7W4H3V2)
  D-arabinose 5-phosphate + phosphoenolpyruvate + H2O = 3-deoxy-alpha-D-manno-2-octulosonate-8-phosphate + phosphate [RHEA:14053]
